Oryza sativa japonica Nipponbare: enzymatic reactions outside pathways, EC 1.3

Source: RiceCyc

Reactions:
- an acceptor + dihydroorotate <=> a reduced acceptor + orotate (EC 1.3.99.11; DIHYDROOROTATE-DEHYDROGENASE-RXN)
   enzyme: dihydroorotate dehydrogenase, encoded by LOC_Os04g57950.1 (LOC_OS04G57950.1)
   enzyme: dihydroorotate oxidase, encoded by LOC_Os02g50350.1 (LOC_OS02G50350.1)
- an acceptor + a 3-oxo-5-α-steroid <=> a reduced acceptor + a 3-oxo-δ4-steroid (EC 1.3.99.5; 1.3.99.5-RXN)
   enzyme: 3-oxo-5-alpha-steroid 4-dehydrogenase, encoded by LOC_Os07g31140.1 (LOC_OS07G31140.1), LOC_Os07g06800.1 (LOC_OS07G06800.1), LOC_Os04g48750.1 (LOC_OS04G48750.1), LOC_Os01g63260.1 (LOC_OS01G63260.1), LOC_Os01g05670.1 (LOC_OS01G05670.1)
- 4,4-dimethyl-5-α-cholesta-8,14,24-trien-3-β-ol + NADPH <=> 4,4-dimethyl-5α-cholesta-8,24-dien-3-β-ol + NADP+ (EC 1.3.1.70; RXN3O-145)
   enzyme: C-14 sterol reductase, encoded by LOC_Os09g39220.1 (LOC_OS09G39220.1), LOC_Os01g25189.1 (LOC_OS01G25189.1)
- divinyl protochlorophyllide a + NADPH + H+ <=> NADP+ + divinylchlorophyllide a (EC 1.3.1.33; RXN-5285)
   enzyme: protochlorophyllide reductase, encoded by LOC_Os10g35370.1 (LOC_OS10G35370.1), LOC_Os04g58200.1 (LOC_OS04G58200.1)
   enzyme: oxidoreductase activity, encoded by LOC_Os03g05310.1 (LOC_OS03G05310.1)
- NADP+ + chlorophyllide a <=> monovinyl protochlorophyllide a + NADPH (EC 1.3.1.33; PROTOCHLOROPHYLLIDE-REDUCTASE-RXN)
   enzyme: protochlorophyllide reductase, encoded by LOC_Os10g35370.1 (LOC_OS10G35370.1), LOC_Os04g58200.1 (LOC_OS04G58200.1), LOC_Os10g41780.1 (LOC_OS10G41780.1), LOC_Os10g41760.1 (LOC_OS10G41760.1), LOC_Os10g40000.1 (LOC_OS10G40000.1), LOC_Os10g39990.1 (LOC_OS10G39990.1), LOC_Os09g17750.1 (LOC_OS09G17750.1), LOC_Os01g05840.1 (LOC_OS01G05840.1)
   enzyme: oxidoreductase activity, encoded by LOC_Os03g05310.1 (LOC_OS03G05310.1)
- 4,4-dimethyl-5α-cholesta-8,24-dien-3-β-ol + NADP+ <=> 4,4-dimethyl-5-α-cholesta-8,14,24-trien-3-β-ol + NADPH (EC 1.3.1.70; 1.3.1.70-RXN)
   enzyme: C-14 sterol reductase, encoded by LOC_Os09g39220.1 (LOC_OS09G39220.1), LOC_Os01g25189.1 (LOC_OS01G25189.1)
